MapMan bin: Nucleotide metabolism > purines > catabolism > NSH1-NSH2 nucleoside hydrolase heterodimer
Species: Zostera marina
Database: MapMan bin assignment (PLAZA 5.0)
Identifier: 6.1.5.3
Parent bin: Nucleotide metabolism > purines > catabolism
Child terms with annotated genes: Nucleotide metabolism > purines > catabolism > NSH1-NSH2 nucleoside hydrolase heterodimer > component NSH1 (1); Nucleotide metabolism > purines > catabolism > NSH1-NSH2 nucleoside hydrolase heterodimer > component NSH2 (1)

Nucleotide metabolism > purines > catabolism > NSH1-NSH2 nucleoside hydrolase heterodimer > component NSH1 (1):
Zosma03g17210

Nucleotide metabolism > purines > catabolism > NSH1-NSH2 nucleoside hydrolase heterodimer > component NSH2 (1):
- Zosma05g01640
